# Vitamin B6 metabolism - Bacillus velezensis YAU B9601-Y2
KEGG pathway bya00750
Organism: Bacillus velezensis YAU B9601-Y2 (Prokaryotes > Bacteria > Bacilli > Bacillus)
The steps and any description are KEGG's general ones. This genome's genes are matched to them by orthology.
Class: Metabolism > Metabolism of cofactors and vitamins

[Reactions]
- 2-Oxo-3-hydroxy-4-phosphobutanoate <=> O-Phospho-4-hydroxy-L-threonine. O-Phospho-4-hydroxy-L-threonine + 2-Oxoglutarate <=> 2-Oxo-3-hydroxy-4-phosphobutanoate + L-Glutamate (R05085, EC 2.6.1.52). Catalysed by phosphoserine aminotransferase: serC (BANAU_0931).
- D-Ribose 5-phosphate + D-Glyceraldehyde 3-phosphate + L-Glutamine => Pyridoxal phosphate. D-Ribose 5-phosphate + D-Glyceraldehyde 3-phosphate + L-Glutamine <=> Pyridoxal phosphate + L-Glutamate + 3 H2O + Orthophosphate (R10089, EC 4.3.3.6). Catalysed by pyridoxal 5'-phosphate synthase pdxS subunit: pdxS (BANAU_0011); pyridoxal 5'-phosphate synthase pdxT subunit: pdxT (BANAU_0012).
- O-Phospho-4-hydroxy-L-threonine => 4-Hydroxy-L-threonine. O-Phospho-4-hydroxy-L-threonine + H2O <=> 4-Hydroxy-L-threonine + Orthophosphate (R05086, EC 4.2.3.1). Catalysed by threonine synthase: thrC (BANAU_3125).
- Pyridoxal => Pyridoxal phosphate. ATP + Pyridoxal <=> ADP + Pyridoxal phosphate (R00174, EC 2.7.1.35). Catalysed by pyridoxine kinase: thiD3 (BANAU_3707).
- Pyridoxine => Pyridoxine phosphate. ATP + Pyridoxine <=> ADP + Pyridoxine phosphate (R01909, EC 2.7.1.35). Catalysed by pyridoxine kinase: thiD3.
- Pyridoxamine => Pyridoxamine phosphate. ATP + Pyridoxamine <=> ADP + Pyridoxamine phosphate (R02493, EC 2.7.1.35). Catalysed by pyridoxine kinase: thiD3.

[Modules complete in this genome]
- Pyridoxal phosphate biosynthesis, R5P + glyceraldehyde-3P + glutamine => pyridoxal-P (M00916)
